Organism: Oryza meridionalis

Inferred computationally, by protein orthology, from the curated rice pathway; names of forms and residue numbers follow that pathway's proteins.

Steps, following the curated links (steps without a link are placed after those that make their inputs):

(1) L-Glu converts to NAcGlu
Reaction: L-Glu + Ac-CoA → NAcGlu + CoA-SH
Takes place in: plastid stroma
Catalyst: OMERI03G20130, L-glutamate N-acetyltransferase activity, acting on acetyl-CoA as donor (EC 2.3.1.1)
Where:
  L-Glu = L-glutamate(1-)
  Ac-CoA = acetyl-CoA(4-)
  NAcGlu = N-acetyl-L-glutamic acid
  CoA-SH = coenzyme A(4-)
Next: step 2

(2) Conversion of NAcGlu to N-acetylglutamyl phosphate
Reaction: NAcGlu + ATP → N-acetylglutamyl-phosphate + ADP
Takes place in: plastid stroma
Catalyst: OMERI02G25930, acetylglutamate kinase activity (EC 2.7.2.8)
Where:
  N-acetylglutamyl-phosphate = N-acetyl-L-gamma-glutamyl phosphate
Next: step 3

(3) Conversion of N-acetylglutamyl phosphate to N-acetyl-L-glutamate-5-semialdehyde
Reaction: N-acetylglutamyl-phosphate + NADPH → N-acetyl-L-glutamate 5-semialdehyde + NADP+ + Pi
Takes place in: plastid stroma
Catalyst: N-acetyl-gamma-glutamyl-phosphate reductase, N-acetyl-gamma-glutamyl-phosphate reductase (NADP+) activity (EC 1.2.1.38)
Where:
  N-acetyl-L-glutamate 5-semialdehyde = 2-acetamido-5-oxopentanoic acid
  N-acetyl-gamma-glutamyl-phosphate reductase = any of Homologues of N-acetyl-gamma-glutamyl-phosphate reductase, OMERI03G23580
  Homologues of N-acetyl-gamma-glutamyl-phosphate reductase = any of OMERI10G11030, OMERI10G11040
Next: step 4

(4) Conversion of L-Glu to N-acetyl-L-ornithine
Reaction: L-Glu + N-acetyl-L-glutamate 5-semialdehyde → N-acetyl-L-ornithine + 2OG
Takes place in: plastid stroma
Catalyst: OMERI05G02140, aspartate-semialdehyde dehydrogenase (NADP+) activity (EC 1.2.1.11)
Where:
  N-acetyl-L-ornithine = N(2)-acetyl-L-ornithine
  2OG = 2-oxoglutarate(2-)
Next: step 5
Leads on, in another pathway, to: Synthesis of L-Ornithine catalyzed by deacetylase

(5) Synthesis of L-Ornithine catalyzed by acetyltransferase
Reaction: N-acetyl-L-ornithine + L-Glu → L-Orn + NAcGlu
Takes place in: plastid stroma
Catalyst: OMERI03G11820, L-glutamate N-acetyltransferase activity, acting on acetyl-L-ornithine as donor (EC 2.3.1.35)
Where:
  L-Orn = L-ornithinium(1+)
Next: step 6
Leads on, in another pathway, to: ornithine carbamoyltransferase; Conversion of L-Ornithine to L-citrulline; ornithine carbamoyltransferase (L-ornithine to L-citrulline)

(6) Ornithine carbamoyltransferase
Reaction: L-Orn + CAP → L-Cit + Pi
Takes place in: plastid stroma
Where:
  CAP = carbamoyl phosphate
  L-Cit = L-citrulline zwitterion

(7) Conversion of L-citrulline to L-argininosuccinate
Reaction: L-Asp + L-Cit + ATP → N-(L-Arginino)succinate + PPi + adenosine 5'-monophosphate
Takes place in: plastid stroma
Catalyst: OMERI12G04380, argininosuccinate synthase activity (EC 6.3.4.5)
Where:
  L-Asp = L-aspartate(1-)
  N-(L-Arginino)succinate = (N(omega)-L-arginino)succinate(1-)
Follows, from another pathway: Conversion of L-Ornithine to L-citrulline

Members (8): OMERI02G25930, OMERI03G11820, OMERI03G20130, OMERI03G23580, OMERI05G02140, OMERI10G11030, OMERI10G11040, OMERI12G04380

Name of the pathway: Arginine biosynthesis II (acetyl cycle)
Plant Reactome R-OME-1119622; GO: obsolete L-arginine biosynthetic process via ornithine (GO:0042450)

Parent pathway: Amino acid biosynthesis